# Cytoskeleton organisation > microfilament network > actin polymerisation > SCAR/WAVE ARP2/3-activating complex

Organism: Pisum sativum
Source: MapMan bin assignment (PLAZA 5.0)

Cytoskeleton organisation > microfilament network > actin polymerisation > SCAR/WAVE ARP2/3-activating complex > component PIROGI (1):
Psat0s3583g0040

Cytoskeleton organisation > microfilament network > actin polymerisation > SCAR/WAVE ARP2/3-activating complex > component NAP1 (2):
Psat0s5010g0080, Psat7g129680

Cytoskeleton organisation > microfilament network > actin polymerisation > SCAR/WAVE ARP2/3-activating complex > component BRK1 (1):
Psat2g134040

Cytoskeleton organisation > microfilament network > actin polymerisation > SCAR/WAVE ARP2/3-activating complex > component SCAR (3):
Psat3g122560, Psat7g072360, Psat7g249960

Cytoskeleton organisation > microfilament network > actin polymerisation > SCAR/WAVE ARP2/3-activating complex > component ABIL (6):
Psat0s3396g0240, Psat1g043560, Psat3g005360, Psat4g157200, Psat5g076160, Psat6g034880

Identifier: 20.2.2.2
Parent bin: Cytoskeleton organisation > microfilament network > actin polymerisation
Child terms with annotated genes: Cytoskeleton organisation > microfilament network > actin polymerisation > SCAR/WAVE ARP2/3-activating complex > component PIROGI (1); Cytoskeleton organisation > microfilament network > actin polymerisation > SCAR/WAVE ARP2/3-activating complex > component NAP1 (2); Cytoskeleton organisation > microfilament network > actin polymerisation > SCAR/WAVE ARP2/3-activating complex > component BRK1 (1); Cytoskeleton organisation > microfilament network > actin polymerisation > SCAR/WAVE ARP2/3-activating complex > component SCAR (3); Cytoskeleton organisation > microfilament network > actin polymerisation > SCAR/WAVE ARP2/3-activating complex > component ABIL (6)
